1D-myo-inositol hexakisphosphate biosynthesis III (Spirodela polyrrhiza)

Organism: Hordeum vulgare subsp. vulgare
Source: BarleyCyc enzyme list, placed on PMN pathways by enzyme name (computationally predicted pathway/genome database)

Reactions in order:
1. D-glucopyranose 6-phosphate => 1D-myo-inositol 3-monophosphate (EC 5.5.1.4; MYO-INOSITOL-1-PHOSPHATE-SYNTHASE-RXN)
   enzyme: inositol-3-phosphate synthase, encoded by HORVU.MOREX.r3.4HG0400410
2. myo-inositol + ATP => H+ + 1D-myo-inositol 3-monophosphate + ADP (EC 2.7.1.64; MYO-INOSITOL-1-KINASE-RXN)
   enzyme: myo-inositol 3-kinase, encoded by HORVU.MOREX.r3.4HG0340680
3. 1D-myo-inositol 3-monophosphate + ATP => H+ + D-myo-inositol (3,4)-bisphosphate + ADP (RXN-7202)
   no enzyme is linked to this step in the database
   follows step 1
4. D-myo-inositol (3,4)-bisphosphate + ATP => H+ + D-myo-inositol (3,4,6)-trisphosphate + ADP (RXN-7203)
   no enzyme is linked to this step in the database
5. D-myo-inositol (3,4,6)-trisphosphate + ATP => H+ + D-myo-inositol (3,4,5,6)-tetrakisphosphate + ADP (RXN-7204)
   no enzyme is linked to this step in the database
6. D-myo-inositol (3,4,5,6)-tetrakisphosphate + ATP => H+ + D-myo-inositol 1,3,4,5,6-pentakisphosphate + ADP (EC 2.7.1.134; 2.7.1.134-RXN)
   enzyme: inositol-tetrakisphosphate 1-kinase, encoded by HORVU.MOREX.r3.4HG0394560, HORVU.MOREX.r3.5HG0496940, HORVU.MOREX.r3.7HG0661290, HORVU.MOREX.r3.1HG0053380, HORVU.MOREX.r3.4HG0338810
7. ATP + D-myo-inositol 1,3,4,5,6-pentakisphosphate => ADP + phytate + H+ (EC 2.7.1.158; RXN-7163)
   enzyme: inositol-1,3,4,5,6-pentakisphosphate 2-kinase, encoded by HORVU.MOREX.r3.2HG0201920

Genes (8): HORVU.MOREX.r3.4HG0400410, HORVU.MOREX.r3.4HG0340680, HORVU.MOREX.r3.4HG0394560, HORVU.MOREX.r3.5HG0496940, HORVU.MOREX.r3.7HG0661290, HORVU.MOREX.r3.1HG0053380, HORVU.MOREX.r3.4HG0338810, HORVU.MOREX.r3.2HG0201920

Identifier: PWY-4661
Synonyms: lipid-independent phytic acid biosynthesis; lipid-independent InsP6 biosynthesis; lipid-independent phytate biosynthesis; hexakisphosphate biosynthesis (lipid-independent); phytate biosynthesis
Pathway class: Phytate Biosynthesis
Linked pathways: myo-inositol -> myo-inositol biosynthesis
Evidence in the reference record: computational

Summary (from the reference record of this pathway):
General Information: Phytate (phytic acid) is the most abundant myo-inositol phosphate (hexakisphosphate) in plant cells. Phytate serves as a storage form of myo-inositol, phosphate and mineral nutrients for utilization during seed germination and seedling growth. It is deposited within single-membrane storage organelles referred to as protein bodies and is usually present as mixed complexes with minerals (K+, Mg2+, Ca2+, Fe2+, Zn2+) known as phytin [PMID 11590064, 8744268]. Up to 80% of the total seed phosphorus is stored in phytin [PMID 15700415]. Although phytate is found in large quantities in seeds, it is also present in other plant tissues and organs such as pollen, roots, tuber and turions (for review see [PMID 14568069]). The potential of phytate to form very stable complexes with mineral and proteins confers upon this molecule its notorious antinutritional properties. Humans and monogastric animals lack the hydrolytic phytases in their digestive tract. Therefore, the high concentrations of phytate in food grains and its ability to chelate mineral cations compromise mineral absorption. Undigested phytate in animal waste also contributes to eutrophication and environmental phosphorus pollution [PMID 11590064, 11906835]. Currently, little is known of the biosynthesis of phytate. There appears to be several routes of synthesis: a lipid-dependent route which uses Ins(1,4,5)P3 produced from phosphatidylinositol 4,5-biphosphate hydrolysis by phospholipase C, and a lipid-independent route relying on the phosphorylation of myo-inositol or Ins(3)P. This Pathway in Plants: To date the biosynthesis of phytate following this pathway has only been fully reported in the aquatic monocotyledonous plant Spirodela polyrhiza [PMID 8660287] and differs from that reported in the slime mould Dictyostelium discoideum (which goes via Ins(3,4,5)P3 instead of Ins(3,4,6)P3 in this pathway). The sequence of conversions from Ins(3)P1 to phytate has been evidenced by feeding radiolabeled inositol phosphates to Spirodela polyrhiza. No enzymes are available for this organism. Several enzymes have been characterized in maize where this pathway is likely to occur [PMID 15237968, 12586875, 15918884]. Ins(3)P1 can be obtained from two different routes: the conversion of glucose-6-phosphate or myo-inositol. The first reaction is performed by an Ins(3)P1 synthase (MIPS) [PMID 15237968]. The second reaction is catalyzed by a myo-inositol kinase [PMID 15918884]. The enzymes allowing the conversion of Ins(3)P1 to phytate in this pathway have not been characterized in great detail as yet. However a myo-inositol polyphosphate kinase has been detected in maize which phosphorylates Ins(3,4,5,6)P4. Unfortunately, the exact nature of the kinase activity of this enzyme is not yet know as the reaction product have not been characterized [PMID 12586875].
